Protein modification > targeting peptide maturation > endomembrane system > site-2 protease (S2P)
Lolium perenne, MapMan bin assignment (PLAZA 5.0)

Identifier: 18.11.1.3
Parent bin: Protein modification > targeting peptide maturation > endomembrane system

Genes assigned to this bin (1):
- V3.Lp_chr3_0G14056
